Pathway: Cobalamin transport and metabolism - Thioalkalivibrio sp. K90mix
KEGG pathway tkm04980
Organism: Thioalkalivibrio sp. K90mix (Prokaryotes > Bacteria > other Gammaproteobacteria > Thioalkalivibrio)
The steps and any description are KEGG's general ones. This genome's genes are matched to them by orthology.
Class: Organismal Systems > Digestive system

Interactions and regulation (reference wiring, genes placed by orthology)
* TK90_0791 [MMAB] activates Cob(II)alamin by binding.

Genes
* TK90_0791: ATP/cobalamin adenosyltransferase [K00798; EC 2.5.1.17]
* TK90_0182: methionine synthase [K00548; EC 2.1.1.13]
